# Vitamin B6 metabolism - Pseudoduganella albidiflava
KEGG pathway mali00750
Organism: Pseudoduganella albidiflava (Prokaryotes > Bacteria > Betaproteobacteria > Pseudoduganella)
The steps and any description are KEGG's general ones. This genome's genes are matched to them by orthology.
Only part of this genome's gene assignments is listed here.
Class: Metabolism > Metabolism of cofactors and vitamins

Reactions:
  2-Oxo-3-hydroxy-4-phosphobutanoate <=> O-Phospho-4-hydroxy-L-threonine. O-Phospho-4-hydroxy-L-threonine + 2-Oxoglutarate <=> 2-Oxo-3-hydroxy-4-phosphobutanoate + L-Glutamate (R05085, EC 2.6.1.52). Catalysed by phosphoserine aminotransferase: serC (EYF70_21390).
  O-Phospho-4-hydroxy-L-threonine => 2-Amino-3-oxo-4-phosphonooxybutyrate. O-Phospho-4-hydroxy-L-threonine + NAD+ <=> 2-Amino-3-oxo-4-phosphonooxybutyrate + NADH + H+ (R05681, EC 1.1.1.262). Catalysed by 4-hydroxythreonine-4-phosphate dehydrogenase: pdxA (EYF70_00335).
  2-Amino-3-oxo-4-phosphonooxybutyrate => 3-Amino-2-oxopropyl phosphate. 2-Amino-3-oxo-4-phosphonooxybutyrate <=> 3-Amino-2-oxopropyl phosphate + CO2 (R07406, EC 1.1.1.262). Catalysed by 4-hydroxythreonine-4-phosphate dehydrogenase: pdxA.
  O-Phospho-4-hydroxy-L-threonine => 4-Hydroxy-L-threonine. O-Phospho-4-hydroxy-L-threonine + H2O <=> 4-Hydroxy-L-threonine + Orthophosphate (R05086, EC 4.2.3.1). Catalysed by threonine synthase: EYF70_12460.
